Pathway: Taurine and hypotaurine metabolism - Clostridium saccharobutylicum
KEGG pathway csb00430
Organism: Clostridium saccharobutylicum (Prokaryotes > Bacteria > Clostridia > Clostridium)
Derived from the reference map by orthology, which does not show that the pathway is active here.
Class: Metabolism > Metabolism of other amino acids

Phosphate acetyltransferase-acetate kinase pathway, acetyl-CoA => acetate (module M00579, complete in this genome):
Step 1: Acetyl-CoA <=> Acetyl phosphate. Acetyl-CoA + Orthophosphate <=> CoA + Acetyl phosphate (R00230, EC 2.3.1.8). Catalysed by phosphate acetyltransferase: pta (CLSA_c13850).
Step 2: Acetyl phosphate <=> Acetate. ATP + Acetate <=> ADP + Acetyl phosphate (R00315, EC 2.7.2.1). Catalysed by acetate kinase: ackA (CLSA_c13860).

Modules complete in this genome:
- Phosphate acetyltransferase-acetate kinase pathway, acetyl-CoA => acetate (M00579)
